Galactosylcyclitol biosynthesis

Organism: Coffea canephora
Source: Plant Reactome R-CCN-1119341; GO: carbohydrate derivative biosynthetic process (GO:1901137)

Inferred computationally, by protein orthology, from the curated rice pathway; names of forms and residue numbers follow that pathway's proteins.

Part of: Secondary metabolism

Steps (the source gives no order):

(1) D-ononitol+galactinol->D-galactosylononitol+myo-inositol
Reaction: D-ononitol + galactinol => D-galactosylononitol + myo-inositol
Compartment: cytosol
Where:
  galactinol = alpha-D-galactosyl-(1->3)-1D-myo-inositol

(2) D-pinitol+galactinol->galactopinitol A+myo-inositol
Reaction: D-pinitol + galactinol => galactopinitol A + myo-inositol
Compartment: cytosol
Catalyst: galactosyltransferase family, hexosyltransferase activity (EC 2.4.1)
Where:
  galactosyltransferase family = any of GSCOC_T00038527001, Homologues of galactosyltransferase (LOC_OS02G35870.1), GSCOC_T00020849001
  Homologues of galactosyltransferase (LOC_OS02G35870.1) = any of GSCOC_T00001194001, GSCOC_T00018590001

Participating genes (4): GSCOC_T00001194001, GSCOC_T00018590001, GSCOC_T00020849001, GSCOC_T00038527001